Organism: Panicum virgatum
Source: PlantRegMap

Genes with the motif in their promoter (568):
Pavir.6KG017500, Pavir.J327400, Pavir.3NG261800, Pavir.4KG073200, Pavir.3KG220500, Pavir.1KG371300, Pavir.5NG273700, Pavir.9KG499600, Pavir.7KG015500, Pavir.2KG142100, Pavir.9KG508500, Pavir.4NG083400, Pavir.5KG167800, Pavir.3KG509700, Pavir.5NG157300, Pavir.8KG142200, Pavir.9NG479600, Pavir.3KG268900, Pavir.J268900, Pavir.5KG676700, Pavir.9NG336800, Pavir.1KG157600, Pavir.9NG204000, Pavir.J088900, Pavir.2KG497400,
Pavir.1KG134800, Pavir.2KG138000, Pavir.J263400, Pavir.6NG306000, Pavir.2KG248400, Pavir.4NG332900, Pavir.5KG602400, Pavir.7KG200900, Pavir.2NG207800, Pavir.9NG529300, Pavir.9NG462400, Pavir.5NG569800, Pavir.1NG200900, Pavir.J716000, Pavir.9NG102100, Pavir.6KG277300, Pavir.9NG189200, Pavir.1NG474300, Pavir.2KG363300, Pavir.7KG422100, Pavir.2NG108500, Pavir.7NG306600, Pavir.5NG604300, Pavir.2KG225400, Pavir.7KG313200,
Pavir.4KG049200, Pavir.3KG526300, Pavir.3KG576400, Pavir.8NG047800, Pavir.6NG121800, Pavir.6KG155300, Pavir.1NG384700, Pavir.2NG594700, Pavir.2KG463400, Pavir.5NG037200, Pavir.J613100, Pavir.3KG492600, Pavir.3KG191200, Pavir.6NG050700, Pavir.1KG443800, Pavir.2KG461400, Pavir.5KG754400, Pavir.2NG114600, Pavir.5NG034100, Pavir.7NG156600, Pavir.4KG056300, Pavir.2KG482000, Pavir.6NG256900, Pavir.J629200, Pavir.1NG033300,
Pavir.8KG287600, Pavir.4KG085100, Pavir.2NG529100, Pavir.9KG075600, Pavir.2KG525800, Pavir.2KG357200, Pavir.9KG396500, Pavir.1KG122200, Pavir.2NG181500, Pavir.9NG552800, Pavir.2NG335500, Pavir.2KG536100, Pavir.4KG233300, Pavir.7KG235800, Pavir.5NG479800, Pavir.2KG030000, Pavir.3KG171500, Pavir.J401200, Pavir.J347900, Pavir.1KG398300, Pavir.2NG573800, Pavir.7NG337100, Pavir.2KG486600, Pavir.1NG147600, Pavir.5KG319500,
Pavir.5KG611100, Pavir.9KG103500, Pavir.7KG427800, Pavir.3KG478300, Pavir.1KG243500, Pavir.3KG301600, Pavir.7NG083200, Pavir.4KG014400, Pavir.4KG214300, Pavir.4NG144400, Pavir.J145100, Pavir.2KG380800, Pavir.1NG293300, Pavir.3KG375100, Pavir.9KG161700, Pavir.3KG209000, Pavir.9NG323700, Pavir.6NG300000, Pavir.2KG531400, Pavir.3KG074100, Pavir.1NG167900, Pavir.7NG261300, Pavir.1NG232100, Pavir.9NG542400, Pavir.9NG390100,
Pavir.9NG073800, Pavir.3KG077200, Pavir.9KG114900, Pavir.3KG447800, Pavir.5KG357400, Pavir.9KG106700, Pavir.9KG352400, Pavir.7KG131600, Pavir.4KG180800, Pavir.5KG234500, Pavir.9NG639500, Pavir.9NG457000, Pavir.7NG394800, Pavir.9KG173100, Pavir.8NG257800, Pavir.2KG348800, Pavir.6KG361900, Pavir.5NG357000, Pavir.3KG444800, Pavir.9KG066900, Pavir.J181100, Pavir.5NG084700, Pavir.9KG614400, Pavir.5NG060700, Pavir.4NG101800,
Pavir.8NG098300, Pavir.5NG282100, Pavir.4KG079500, Pavir.6KG344700, Pavir.1NG562300, Pavir.3KG031200, Pavir.J437100, Pavir.9NG480600, Pavir.6NG289100, Pavir.2KG334900, Pavir.2KG521600, Pavir.6NG114700, Pavir.2NG549000, Pavir.7NG290900, Pavir.5NG404500, Pavir.2KG039600, Pavir.6KG131600, Pavir.3KG102300, Pavir.5NG189700, Pavir.2NG118400, Pavir.4NG209100, Pavir.9NG169500, Pavir.1KG374900, Pavir.5KG249500, Pavir.7KG313800,
Pavir.9NG152700, Pavir.5KG628900, Pavir.6NG230000, Pavir.1KG041400, Pavir.2KG432200, Pavir.4KG282700, Pavir.9NG055400, Pavir.9NG763100, Pavir.9KG172100, Pavir.5NG576300, Pavir.2KG234500, Pavir.J608400, Pavir.3NG294200, Pavir.7KG024600, Pavir.2KG554000, Pavir.5KG106000, Pavir.3KG382900, Pavir.2NG255200, Pavir.9NG425300, Pavir.9KG405800, Pavir.8KG043300, Pavir.3KG100500, Pavir.4NG110100, Pavir.8NG076200, Pavir.1NG174300,
Pavir.J694300, Pavir.2NG202900, Pavir.J631300, Pavir.4KG268600, Pavir.9KG224700, Pavir.8KG351200, Pavir.9NG720700, Pavir.1KG033900, Pavir.3NG319800, Pavir.4KG254800, Pavir.7NG151400, Pavir.5KG080500, Pavir.4KG165000, Pavir.1NG468500, Pavir.2NG550200, Pavir.3KG491600, Pavir.J645600, Pavir.3KG041000, Pavir.3KG458100, Pavir.9KG545400, Pavir.2NG353800, Pavir.7KG428800, Pavir.1KG146600, Pavir.9KG044800, Pavir.2KG167600,
Pavir.9KG081500, Pavir.6KG207000, Pavir.1KG067900, Pavir.3KG082200, Pavir.5NG320100, Pavir.7KG341500, Pavir.9NG803500, Pavir.3KG472000, Pavir.8NG271600, Pavir.8KG264600, Pavir.7KG220100, Pavir.1NG146000, Pavir.7NG181000, Pavir.2NG118200, Pavir.5NG594600, Pavir.6NG333500, Pavir.J410200, Pavir.9KG086300, Pavir.J402400, Pavir.9KG263900, Pavir.5NG505700, Pavir.1NG539100, Pavir.6NG137200, Pavir.4KG046700, Pavir.7NG301600,
Pavir.1KG159300, Pavir.9NG181700, Pavir.6NG032500, Pavir.2KG269400, Pavir.2KG564400, Pavir.1KG080400, Pavir.5KG648500, Pavir.1NG542900, Pavir.3NG184500, Pavir.4KG363000, Pavir.2KG398400, Pavir.3KG382800, Pavir.9KG201200, Pavir.J232400, Pavir.9NG694100, Pavir.5NG063100, Pavir.3KG471300, Pavir.2KG555200, Pavir.8NG089900, Pavir.5KG576200, Pavir.5KG080400, Pavir.1NG207400, Pavir.5NG410100, Pavir.5NG541900, Pavir.3KG193900,
Pavir.5NG111600, Pavir.8KG232600, Pavir.7NG391900, Pavir.2KG584700, Pavir.2NG102700, Pavir.3NG086200, Pavir.5NG279400, Pavir.9NG006400, Pavir.5KG475800, Pavir.1KG037100, Pavir.5KG164800, Pavir.5KG421600, Pavir.9KG095000, Pavir.7KG131700, Pavir.1KG553300, Pavir.4NG286500, Pavir.1NG232200, Pavir.5NG201000, Pavir.5KG027600, Pavir.2KG501200, Pavir.1NG069600, Pavir.5NG364900, Pavir.9NG389100, Pavir.4KG360100, Pavir.J335000,
Pavir.1KG398500, Pavir.5NG060400, Pavir.2KG531800, Pavir.8NG109000, Pavir.5KG045400, Pavir.3KG366300, Pavir.5KG097700, Pavir.2KG227300, Pavir.8NG263900, Pavir.5NG153200, Pavir.9KG405700, Pavir.3KG559700, Pavir.2NG460600, Pavir.5NG318100, Pavir.3KG148700, Pavir.9NG201300, Pavir.4KG274800, Pavir.5KG396400, Pavir.3KG433300, Pavir.1KG495900, Pavir.8NG034700, Pavir.3KG491800, Pavir.J100600, Pavir.5NG446100, Pavir.7NG079000,
Pavir.1KG096100, Pavir.8KG289700, Pavir.9NG289600, Pavir.9KG628500, Pavir.5NG019800, Pavir.9NG609200, Pavir.3NG072100, Pavir.9KG134200, Pavir.1NG260100, Pavir.5KG408100, Pavir.5KG281400, Pavir.6KG148000, Pavir.2NG239100, Pavir.6NG210600, Pavir.5KG312000, Pavir.5KG764900, Pavir.2NG355400, Pavir.2KG409500, Pavir.9KG305100, Pavir.5NG218200, Pavir.8NG109700, Pavir.8KG309000, Pavir.2KG324100, Pavir.9KG538800, Pavir.5NG204800,
Pavir.J013400, Pavir.5NG138400, Pavir.3KG491700, Pavir.1KG078500, Pavir.1NG303600, Pavir.3NG118300, Pavir.6NG248000, Pavir.1KG183400, Pavir.4KG330300, Pavir.3NG056400, Pavir.7KG248300, Pavir.5KG027500, Pavir.6KG333000, Pavir.2KG049100, Pavir.1NG421600, Pavir.3KG525000, Pavir.4NG305000, Pavir.3NG219900, Pavir.9KG124400, Pavir.1NG339700, Pavir.5KG422300, Pavir.2NG209700, Pavir.8KG008600, Pavir.5NG293500, Pavir.9KG513400,
Pavir.1NG531400, Pavir.7NG374800, Pavir.7KG292100, Pavir.3KG297600, Pavir.5NG577200, Pavir.5KG590200, Pavir.9KG060100, Pavir.1KG188800, Pavir.7NG350500, Pavir.3KG277500, Pavir.5KG030400, Pavir.5KG103800, Pavir.7NG076900, Pavir.1NG167100, Pavir.J649400, Pavir.5NG161900, Pavir.2NG182900, Pavir.2NG097600, Pavir.1KG417000, Pavir.5NG566700, Pavir.2NG291000, Pavir.2NG198000, Pavir.2NG218100, Pavir.1NG293400, Pavir.2KG575200,
Pavir.5KG507000, Pavir.7NG417900, Pavir.3KG286000, Pavir.8KG290000, Pavir.5KG068300, Pavir.2KG148100, Pavir.9KG620300, Pavir.7NG216500, Pavir.3KG216900, Pavir.6KG106700, Pavir.6NG009500, Pavir.6KG212200, Pavir.7NG425400, Pavir.1NG090600, Pavir.9NG127000, Pavir.J568800, Pavir.3KG571700, Pavir.9NG764400, Pavir.8KG046100, Pavir.2NG456200, Pavir.5NG444000, Pavir.2KG386400, Pavir.J366400, Pavir.J678800, Pavir.6KG158200,
Pavir.6KG253800, Pavir.5NG487300, Pavir.9NG271600, Pavir.1NG254700, Pavir.9NG733700, Pavir.6KG217400, Pavir.J412900, Pavir.7NG418700, Pavir.9NG552900, Pavir.4NG036800, Pavir.9KG027600, Pavir.J495000, Pavir.1NG033100, Pavir.J066800, Pavir.9KG631200, Pavir.9KG293700, Pavir.2KG389300, Pavir.4NG122300, Pavir.2KG083500, Pavir.2NG382300, Pavir.5KG440400, Pavir.3KG297700, Pavir.1KG349300, Pavir.6KG111900, Pavir.2KG369600,
Pavir.3KG491900, Pavir.9KG583600, Pavir.3KG217400, Pavir.5NG146600, Pavir.3NG030300, Pavir.2NG404200, Pavir.9KG039800, Pavir.5KG425000, Pavir.7NG075500, Pavir.2NG353700, Pavir.2NG324800, Pavir.7KG384000, Pavir.2NG480600, Pavir.7NG384100, Pavir.7NG390500, Pavir.8NG286900, Pavir.3KG289400, Pavir.9NG180900, Pavir.9KG561100, Pavir.8KG308700, Pavir.1NG138200, Pavir.1NG206000, Pavir.2KG259700, Pavir.2KG345200, Pavir.4KG015100,
Pavir.5NG163600, Pavir.8KG330100, Pavir.9KG336600, Pavir.7NG047800, Pavir.1KG500700, Pavir.5NG443900, Pavir.3KG400900, Pavir.4NG130900, Pavir.6KG137700, Pavir.1KG077100, Pavir.9NG396000, Pavir.9NG116800, Pavir.3KG490800, Pavir.5NG391700, Pavir.9KG645800, Pavir.6KG372900, Pavir.4KG109700, Pavir.6NG076000, Pavir.4NG035500, Pavir.5KG098000, Pavir.2NG121200, Pavir.1NG403800, Pavir.6KG249900, Pavir.3KG478400, Pavir.7KG292000,
Pavir.5NG087300, Pavir.J568700, Pavir.9NG512600, Pavir.1KG544600, Pavir.3KG469900, Pavir.1NG085900, Pavir.6NG042700, Pavir.4NG089200, Pavir.3KG215200, Pavir.7NG338100, Pavir.9NG047900, Pavir.9NG396500, Pavir.7KG411900, Pavir.5KG244100, Pavir.8KG083400, Pavir.5NG026200, Pavir.2KG023300, Pavir.9NG704800, Pavir.3KG407700, Pavir.9KG649900, Pavir.8KG011900, Pavir.1NG538900, Pavir.5KG613100, Pavir.3KG077100, Pavir.3KG443800,
Pavir.7NG316200, Pavir.9KG361500, Pavir.2KG575100, Pavir.7KG427700, Pavir.3KG040400, Pavir.2KG497500, Pavir.7NG016700, Pavir.9NG552600, Pavir.9NG496600, Pavir.6NG310500, Pavir.3KG474000, Pavir.9KG007400, Pavir.5KG054000, Pavir.J734000, Pavir.4KG157000, Pavir.5KG551500, Pavir.2KG336400, Pavir.9KG192500, Pavir.6NG119400, Pavir.9KG581000, Pavir.4KG279400, Pavir.3KG020400, Pavir.5KG763700, Pavir.6KG217500, Pavir.J433800,
Pavir.2KG394900, Pavir.7KG339000, Pavir.2NG602000, Pavir.2KG254000, Pavir.7NG142200, Pavir.1KG240100, Pavir.5KG448500, Pavir.9KG319400, Pavir.3KG371500, Pavir.6KG158400, Pavir.9KG304400, Pavir.1KG494500, Pavir.5KG608700, Pavir.7NG424600, Pavir.3NG047800, Pavir.2KG136900, Pavir.2KG198800, Pavir.5NG483300

Regulon: Pavir.9KG301000 targets
